Organism: Palleronia salina. Proteins placed by automatic annotation (unreviewed entries).

Sub-pathway: 7,8-dihydroneopterin triphosphate from GTP
Step 1 of 1: GTP cyclohydrolase I (EC 3.5.4.16). Genes: folE2 (SAMN04488012_11549, A0A1M6LGH0)
  GTP + H2O = 7,8-dihydroneopterin 3'-triphosphate + formate + H(+) [RHEA:17473]

Pathway: 7,8-dihydroneopterin triphosphate biosynthesis (cofactor biosynthesis) in Palleronia salina.
